Organism: Lotus japonicus
Source: MapMan bin assignment (PLAZA 5.0)

Subunit alpha (2):
Lj3g0025825, Lj4g0003479

Subunit beta (1):
Lj1g0018629

MapMan bin: Protein modification > targeting peptide maturation > mitochondrion > MPP mitochondrial signal peptidase heterodimer
Identifier: 18.11.2.2
Parent bin: Protein modification > targeting peptide maturation > mitochondrion
Child terms with annotated genes: Protein modification > targeting peptide maturation > mitochondrion > MPP mitochondrial signal peptidase heterodimer > subunit alpha (2); Protein modification > targeting peptide maturation > mitochondrion > MPP mitochondrial signal peptidase heterodimer > subunit beta (1)
